Organism: Drosophila mojavensis. Proteins placed by automatic annotation (unreviewed entries).

Member: dihydropyrimidine dehydrogenase (NADP(+)) (EC 1.3.1.2). Genes: Dmoj\GI15089 (Dmoj_GI15089, B4L397)
  5,6-dihydrouracil + NADP(+) = uracil + NADPH + H(+) [RHEA:18093]

Pathway: beta-alanine biosynthesis (amino-acid biosynthesis) in Drosophila mojavensis.
